Pathway: O-Antigen nucleotide sugar biosynthesis - Kosakonia pseudosacchari
KEGG pathway kpse00541
Organism: Kosakonia pseudosacchari (Prokaryotes > Bacteria > Enterobacteria > Kosakonia)
Genes are placed on KEGG's reference pathway by orthology. The organism may not use every step.
Class: Metabolism > Glycan biosynthesis and metabolism

Und-P-alpha-L-Ara4N biosynthesis, UDP-Glc => UDP-L-Ara4FN => Und-P-alpha-L-Ara4N (module M00761, complete in this genome):
(1) UDP-glucose => UDP-glucuronate. UDP-glucose + H2O + 2 NAD+ <=> UDP-glucuronate + 2 NADH + 2 H+ (R00286, EC 1.1.1.22). Catalysed by UDPglucose 6-dehydrogenase: ugd (IP581_14530).
(2) UDP-glucuronate => UDP-L-Ara4O. UDP-glucuronate + NAD+ <=> UDP-L-Ara4O + CO2 + NADH + H+ (R07658, EC 1.1.1.305). Catalysed by UDP-4-amino-4-deoxy-L-arabinose formyltransferase / UDP-glucuronic acid dehydrogenase (UDP-4-keto-hexauronic acid decarboxylating): arnA (IP581_21855).
(3) UDP-L-Ara4O => UDP-L-Ara4N. UDP-L-Ara4O + L-Glutamate <=> UDP-L-Ara4N + 2-Oxoglutarate (R07659, EC 2.6.1.87). Catalysed by UDP-4-amino-4-deoxy-L-arabinose-oxoglutarate aminotransferase: arnB (IP581_21865).
(4) UDP-L-Ara4N => UDP-L-Ara4FN. 10-Formyltetrahydrofolate + UDP-L-Ara4N <=> Tetrahydrofolate + UDP-L-Ara4FN (R07660, EC 2.1.2.13). Catalysed by UDP-4-amino-4-deoxy-L-arabinose formyltransferase / UDP-glucuronic acid dehydrogenase (UDP-4-keto-hexauronic acid decarboxylating): arnA.
(5) UDP-L-Ara4FN => Undecaprenyl phosphate alpha-L-Ara4FN. UDP-L-Ara4FN + di-trans,poly-cis-Undecaprenyl phosphate <=> Undecaprenyl phosphate alpha-L-Ara4FN + UDP (R07661, EC 2.4.2.53). Catalysed by undecaprenyl-phosphate 4-deoxy-4-formamido-L-arabinose transferase: arnC (IP581_21860).
(6) Undecaprenyl phosphate alpha-L-Ara4FN => Undecaprenyl phosphate alpha-L-Ara4N. Undecaprenyl phosphate alpha-L-Ara4FN + H2O <=> Undecaprenyl phosphate alpha-L-Ara4N + Formate (R07662, EC 3.5.1.-). Catalysed by undecaprenyl phosphate-alpha-L-ara4FN deformylase: IP581_21850.

ADP-LDmanHep biosynthesis, sedoheptulose-7P => ADP-LDmanHep (module M00064, complete in this genome):
(1) Sedoheptulose 7-phosphate <=> D-glycero-beta-D-manno-Heptose 7-phosphate (R05645, EC 5.3.1.28). Catalysed by D-sedoheptulose 7-phosphate isomerase: lpcA (IP581_04575).
(2) D-glycero-beta-D-manno-Heptose 7-phosphate => D-glycero-beta-D-manno-Heptose 1,7-bisphosphate. ATP + D-glycero-beta-D-manno-Heptose 7-phosphate <=> ADP + D-glycero-beta-D-manno-Heptose 1,7-bisphosphate (R05646, EC 2.7.1.167). Catalysed by D-beta-D-heptose 7-phosphate kinase / D-beta-D-heptose 1-phosphate adenosyltransferase: hldE (IP581_19785).
(3) D-glycero-beta-D-manno-Heptose 1,7-bisphosphate => D-glycero-beta-D-manno-Heptose 1-phosphate. D-glycero-beta-D-manno-Heptose 1,7-bisphosphate + H2O <=> D-glycero-beta-D-manno-Heptose 1-phosphate + Orthophosphate (R05647, EC 3.1.3.82). Catalysed by D-glycero-D-manno-heptose 1,7-bisphosphate phosphatase: gmhB (IP581_04240).
(4) D-glycero-beta-D-manno-Heptose 1-phosphate => ADP-D-glycero-beta-D-manno-heptose. ATP + D-glycero-beta-D-manno-Heptose 1-phosphate <=> Diphosphate + ADP-D-glycero-beta-D-manno-heptose (R05644, EC 2.7.7.70). Catalysed by D-beta-D-heptose 7-phosphate kinase / D-beta-D-heptose 1-phosphate adenosyltransferase: hldE.
(5) ADP-D-glycero-beta-D-manno-heptose <=> ADP-L-glycero-beta-D-manno-heptose (R05176, EC 5.1.3.20). Catalysed by ADP-L-glycero-D-manno-heptose 6-epimerase: rfaD (IP581_22510).

CMP-KDO biosynthesis, ribulose-5P => CMP-KDO (module M00063, complete in this genome):
(1) D-Ribulose 5-phosphate <=> D-Arabinose 5-phosphate. D-Arabinose 5-phosphate <=> D-Ribulose 5-phosphate (R01530, EC 5.3.1.13). Catalysed by arabinose-5-phosphate isomerase: kdsD (IP581_20645).
(2) D-Arabinose 5-phosphate => 3-Deoxy-D-manno-octulosonate 8-phosphate. 3-Deoxy-D-manno-octulosonate 8-phosphate + Orthophosphate <=> Phosphoenolpyruvate + D-Arabinose 5-phosphate + H2O (R03254, EC 2.5.1.55). Catalysed by 2-dehydro-3-deoxyphosphooctonate aldolase (KDO 8-P synthase): kdsA (IP581_12485).
(3) 3-Deoxy-D-manno-octulosonate 8-phosphate => 3-Deoxy-D-manno-octulosonate. 3-Deoxy-D-manno-octulosonate 8-phosphate + H2O <=> 3-Deoxy-D-manno-octulosonate + Orthophosphate (R03350, EC 3.1.3.45). Catalysed by 3-deoxy-D-manno-octulosonate 8-phosphate phosphatase (KDO 8-P phosphatase): kdsC (IP581_20650).
(4) 3-Deoxy-D-manno-octulosonate => CMP-3-deoxy-D-manno-octulosonate. CTP + 3-Deoxy-D-manno-octulosonate <=> Diphosphate + CMP-3-deoxy-D-manno-octulosonate (R03351, EC 2.7.7.38). Catalysed by 3-deoxy-manno-octulosonate cytidylyltransferase (CMP-KDO synthetase): kdsB (IP581_07805).

dTDP-L-Rha biosynthesis, Glc-1P => dTDP-L-Rha (module M00793, complete in this genome):
(1) D-Glucose 1-phosphate => dTDP-glucose. dTTP + D-Glucose 1-phosphate <=> Diphosphate + dTDP-glucose (R02328, EC 2.7.7.24). Catalysed by glucose-1-phosphate thymidylyltransferase: rfbA (IP581_14605).
(2) dTDP-glucose => dTDP-4-oxo-6-deoxy-D-glucose. dTDP-glucose <=> dTDP-4-oxo-6-deoxy-D-glucose + H2O (R06513, EC 4.2.1.46). Catalysed by dTDP-glucose 4,6-dehydratase: rfbB (IP581_14615).
(3) dTDP-4-oxo-6-deoxy-D-glucose <=> dTDP-4-dehydro-beta-L-rhamnose (R06514, EC 5.1.3.13). Catalysed by dTDP-4-dehydrorhamnose 3,5-epimerase: rfbC (IP581_14600).
(4) dTDP-4-dehydro-beta-L-rhamnose => dTDP-L-rhamnose. dTDP-L-rhamnose + NADP+ <=> dTDP-4-dehydro-beta-L-rhamnose + NADPH + H+ (R02777, EC 1.1.1.133). Catalysed by dTDP-4-dehydrorhamnose reductase: rfbD (IP581_14610).

dTDP-D-Fuc4NAc biosynthesis, Glc-1P => dTDP-D-Fuc4NAc (module M01025, complete in this genome):
(1) D-Glucose 1-phosphate => dTDP-glucose. Reaction R02328 (rfbA), as in step 1 of module M00793.
(2) dTDP-glucose => dTDP-4-oxo-6-deoxy-D-glucose. Reaction R06513 (rfbB), as in step 2 of module M00793.
(3) dTDP-4-oxo-6-deoxy-D-glucose => dTDP-4-amino-4,6-dideoxy-D-galactose. dTDP-4-amino-4,6-dideoxy-D-galactose + 2-Oxoglutarate <=> dTDP-4-oxo-6-deoxy-D-glucose + L-Glutamate (R04438, EC 2.6.1.59). Catalysed by dTDP-4-amino-4,6-dideoxygalactose transaminase: rffA (IP581_00760).
(4) dTDP-4-amino-4,6-dideoxy-D-galactose => dTDP-4-acetamido-4,6-dideoxy-alpha-D-galactose. Acetyl-CoA + dTDP-4-amino-4,6-dideoxy-D-galactose <=> CoA + dTDP-4-acetamido-4,6-dideoxy-alpha-D-galactose (R10142, EC 2.3.1.210). Catalysed by dTDP-4-amino-4,6-dideoxy-D-galactose acyltransferase: rffC (IP581_00755).

GDP-L-Fuc biosynthesis, GDP-Man => GDP-L-Fuc (module M01016, complete in this genome):
(1) GDP-mannose => GDP-4-dehydro-6-deoxy-D-mannose. GDP-mannose <=> GDP-4-dehydro-6-deoxy-D-mannose + H2O (R00888, EC 4.2.1.47). Catalysed by GDPmannose 4,6-dehydratase: gmd (IP581_14675).
(2) GDP-4-dehydro-6-deoxy-D-mannose => GDP-L-fucose. GDP-L-fucose + NADP+ <=> GDP-4-dehydro-6-deoxy-D-mannose + NADPH + H+ (R05692, EC 1.1.1.271). Catalysed by GDP-L-fucose synthase: IP581_14670.

UDP-ManNAcA biosynthesis, UDP-GlcNAc => UDP-ManNAcA (module M01014, complete in this genome):
(1) UDP-N-acetyl-alpha-D-glucosamine <=> UDP-N-acetyl-D-mannosamine (R00420, EC 5.1.3.14). Catalysed by UDP-N-acetylglucosamine 2-epimerase (non-hydrolysing): wecB (IP581_00745).
(2) UDP-N-acetyl-D-mannosamine => UDP-N-acetyl-D-mannosaminouronate. UDP-N-acetyl-D-mannosamine + 2 NAD+ + H2O <=> UDP-N-acetyl-D-mannosaminouronate + 2 NADH + 2 H+ (R03317, EC 1.1.1.336). Catalysed by UDP-N-acetyl-D-mannosaminuronic acid dehydrogenase: wecC (IP581_00750).

GDP-DDmanHep biosynthesis, sedoheptulose-7P => GDP-DDmanHep (module M01028, partly present):
(1) Sedoheptulose 7-phosphate <=> D-glycero-alpha-D-manno-Heptose 7-phosphate (R09769, EC 5.3.1.28). Catalysed by D-sedoheptulose 7-phosphate isomerase: lpcA.
(2) D-glycero-alpha-D-manno-Heptose 7-phosphate => D-glycero-alpha-D-manno-Heptose 1,7-bisphosphate. Reaction R09770. No gene is listed for this step.
(3) D-glycero-alpha-D-manno-Heptose 1,7-bisphosphate => D-glycero-alpha-D-manno-Heptose 1-phosphate. D-glycero-alpha-D-manno-Heptose 1,7-bisphosphate + H2O <=> D-glycero-alpha-D-manno-Heptose 1-phosphate + Orthophosphate (R09771, EC 3.1.3.83). Catalysed by D-glycero-D-manno-heptose 1,7-bisphosphate phosphatase: gmhB.
(4) D-glycero-alpha-D-manno-Heptose 1-phosphate => GDP-D-glycero-alpha-D-manno-heptose. Reaction R09772. No gene is listed for this step.

Further reactions:
UDP-N-acetyl-alpha-D-glucosamine => UDP-2-acetamido-2,6-dideoxy-beta-L-arabino-hexos-4-ulose. UDP-N-acetyl-alpha-D-glucosamine <=> UDP-2-acetamido-2,6-dideoxy-beta-L-arabino-hexos-4-ulose + H2O (R09697, EC 4.2.1.115). Catalysed by UDP-N-acetylglucosamine 4,6-dehydratase: pseB (IP581_14595).
Pseudaminic acid => CMP-pseudaminic acid. Pseudaminic acid + CTP <=> CMP-pseudaminic acid + Diphosphate (R09843, EC 2.7.7.81). Catalysed by pseudaminic acid cytidylyltransferase: pseF (IP581_14585).
D-Mannose 1-phosphate <=> GDP-mannose. GTP + D-Mannose 1-phosphate <=> Diphosphate + GDP-mannose (R00885, EC 2.7.7.13). Catalysed by mannose-1-phosphate guanylyltransferase: cpsB (IP581_14655).
D-Glucose 1-phosphate <=> UDP-glucose. UTP + D-Glucose 1-phosphate <=> Diphosphate + UDP-glucose (R00289, EC 2.7.7.9). Catalysed by UTP--glucose-1-phosphate uridylyltransferase: galU (IP581_12355), galF (IP581_14620).
N-Acetyl-alpha-D-glucosamine 1-phosphate => UDP-N-acetyl-alpha-D-glucosamine. UTP + N-Acetyl-alpha-D-glucosamine 1-phosphate <=> Diphosphate + UDP-N-acetyl-alpha-D-glucosamine (R00416, EC 2.7.7.23). Catalysed by bifunctional UDP-N-acetylglucosamine pyrophosphorylase / glucosamine-1-phosphate N-acetyltransferase: glmU (IP581_23255).

Modules complete in this genome:
CMP-KDO biosynthesis, ribulose-5P => CMP-KDO (M00063)
ADP-LDmanHep biosynthesis, sedoheptulose-7P => ADP-LDmanHep (M00064)
Und-P-alpha-L-Ara4N biosynthesis, UDP-Glc => UDP-L-Ara4FN => Und-P-alpha-L-Ara4N (M00761)
dTDP-L-Rha biosynthesis, Glc-1P => dTDP-L-Rha (M00793)
GDP-L-Fuc biosynthesis, GDP-Man => GDP-L-Fuc (M01016)
UDP-ManNAcA biosynthesis, UDP-GlcNAc => UDP-ManNAcA (M01014)
dTDP-D-Fuc4NAc biosynthesis, Glc-1P => dTDP-D-Fuc4NAc (M01025)
